Pathway: Galactose metabolism - Stenotrophomonas sp. KCTC 12332
KEGG pathway stek00052
Organism: Stenotrophomonas sp. KCTC 12332 (Prokaryotes > Bacteria > other Gammaproteobacteria > Stenotrophomonas)
Derived from the reference map by orthology, which does not show that the pathway is active here.
Class: Metabolism > Carbohydrate metabolism

[Galactose degradation, Leloir pathway, galactose => alpha-D-glucose-1P (module M00632, partly present)]
1) D-Galactose <=> alpha-D-Galactose (R10619, EC 5.1.3.3). Catalysed by aldose 1-epimerase: AXG53_00455.
2) alpha-D-Galactose => alpha-D-Galactose 1-phosphate. Reaction R01092. No gene is listed for this step.
3) alpha-D-Galactose 1-phosphate + UDP-glucose <=> UDP-alpha-D-galactose + D-Glucose 1-phosphate. Reaction R00955. No gene is listed for this step.
4) UDP-alpha-D-galactose <=> UDP-glucose. UDP-glucose <=> UDP-alpha-D-galactose (R00291, EC 5.1.3.2). Catalysed by UDP-glucose 4-epimerase: AXG53_09835, AXG53_14920.

[Further reactions]
D-Tagatose 6-phosphate <=> D-Tagatose 1,6-bisphosphate. D-Tagatose 6-phosphate + ATP <=> D-Tagatose 1,6-bisphosphate + ADP (R03236, EC 2.7.1.11). Catalysed by ATP-dependent phosphofructokinase / diphosphate-dependent phosphofructokinase: AXG53_05465.
D-Tagatose 1,6-bisphosphate <=> Glycerone phosphate + D-Glyceraldehyde 3-phosphate (R01069, EC 4.1.2.40). Catalysed by D-tagatose-1,6-bisphosphate aldolase subunit GatZ/KbaZ: AXG53_11705.
alpha-D-Glucose <=> alpha-D-Glucose 6-phosphate. ATP + alpha-D-Glucose <=> ADP + alpha-D-Glucose 6-phosphate (R01786, EC 2.7.1.2). Catalysed by glucokinase: AXG53_01970, AXG53_05990, AXG53_08410.
Sucrose => D-Glucose + D-Fructose. Sucrose + H2O <=> D-Fructose + D-Glucose (R00801, EC 3.2.1.20). Catalysed by alpha-glucosidase: AXG53_11690, AXG53_11980, AXG53_11995.
D-Glucose 1-phosphate <=> UDP-glucose. UTP + D-Glucose 1-phosphate <=> Diphosphate + UDP-glucose (R00289, EC 2.7.7.9). Catalysed by UTP--glucose-1-phosphate uridylyltransferase: AXG53_09985.
D-Glucose 1-phosphate <=> alpha-D-Glucose 6-phosphate (R00959, EC 5.4.2.2). Catalysed by phosphomannomutase / phosphoglucomutase: AXG53_07905, AXG53_14850.
D-Galactosamine 6-phosphate => D-Tagatose 6-phosphate. D-Galactosamine 6-phosphate + H2O <=> D-Tagatose 6-phosphate + Ammonia (R08365, EC 3.5.99.-). Catalysed by D-galactosamine 6-phosphate deaminase/isomerase: AXG53_11695.
